Arginine and proline metabolism in Romboutsia timonensis Marseille P326
Subsystem of EMBL GEMs Romboutsia timonensis Marseille P326, a genome-scale metabolic model of Romboutsia timonensis Marseille P326. It holds 12 reactions and 9 genes.
The model file names no subsystems; reactions are grouped by the subsystem or pathway that their identifiers have in BiGG, VMH, KEGG or MetaCyc, so a group may be only a fragment of its pathway.

1. Adenosylmethionine decarboxylase, EC 4.1.1.50
   S-Adenosyl-L-methionine + H+ -> S-Adenosylmethioninamine + CO2  (cytosol)
   Genes: speD

2. Spermidine synthase, EC 2.5.1.16
   S-Adenosylmethioninamine + Putrescine -> 5-Methylthioadenosine + H+ + Spermidine  (cytosol)
   Genes: speE

3. Methylthioadenosine nucleosidase, EC 3.2.2.9
   5-Methylthioadenosine + H2O -> 5-Methylthio-D-ribose + Adenine  (cytosol)
   Genes: BN7997_RS04290

4. Arginine decarboxylase, EC 4.1.1.19
   L-Arginine + H+ -> Agmatine + CO2  (cytosol)
   Genes: WP_083335142.1

5. Agmatinase, EC 3.5.3.11
   Agmatine + H2O -> Putrescine + Urea  (cytosol)
   Genes: speB

6. Carbamoyl-phosphate synthase (glutamine-hydrolysing), EC 6.3.5.5
   2 ATP + L-Glutamine + H2O + Bicarbonate -> 2 ADP + Carbamoyl phosphate + L-Glutamate + 2 H+ + Phosphate  (cytosol)
   Genes: BN7997_RS00335 and carB

7. Ornithine carbamoyltransferase, EC 2.1.3.3
   Carbamoyl phosphate + Ornithine <-> L-Citrulline + H+ + Phosphate  (cytosol)
   Genes: argF

8. Ornithine Decarboxylase, EC 4.1.1.17
   H+ + Ornithine -> CO2 + Putrescine  (cytosol)
   Genes: WP_083335142.1

9. Ornithine transaminase, EC 2.6.1.13
   2-Oxoglutarate + Ornithine -> L-Glutamate + L-Glutamate 5-semialdehyde  (cytosol)

10. L-glutamate 5-semialdehyde dehydratase (spontaneous)
   L-Glutamate 5-semialdehyde -> 1-Pyrroline-5-carboxylate + H+ + H2O  (cytosol)
   Genes: none (spontaneous)

11. Pyrroline-5-carboxylate reductase, EC 1.5.1.2
   1-Pyrroline-5-carboxylate + 2 H+ + NADPH -> NADP+ + L-Proline  (cytosol)
   Genes: proC

12. Pyrroline-5-carboxylate reductase(nadh), EC 1.5.99.8
   1-Pyrroline-5-carboxylate + 2 H+ + NADH -> NAD+ + L-Proline  (cytosol)
   Genes: proC